Lipid IV(A) biosynthesis in Azospirillum doebereinerae

Class: Glycolipid biosynthesis. Proteins placed by automatic annotation (unreviewed entries).

Sub-pathway: lipid IV(A) from (3R)-3-hydroxytetradecanoyl-[acyl-carrier-protein] and UDP-N-acetyl-alpha-D-glucosamine
Step 1 of 6: acyl-[acyl-carrier-protein]--UDP-N-acetylglucosamine O-acyltransferase (EC 2.3.1.129). Genes: lpxA (EJ913_20185, A0A433J553)
  a (3R)-hydroxyacyl-[ACP] + UDP-N-acetyl-alpha-D-glucosamine = a UDP-3-O-[(3R)-3-hydroxyacyl]-N-acetyl-alpha-D-glucosamine + holo-[ACP] [RHEA:67812]
Step 2 of 6: UDP-3-O-acyl-N-acetylglucosamine deacetylase (EC 3.5.1.108). Genes: lpxC (EJ913_00320, A0A3S0VL29)
  a UDP-3-O-[(3R)-3-hydroxyacyl]-N-acetyl-alpha-D-glucosamine + H2O = a UDP-3-O-[(3R)-3-hydroxyacyl]-alpha-D-glucosamine + acetate [RHEA:67816]
Step 6 of 6: tetraacyldisaccharide 4'-kinase (EC 2.7.1.130). Genes: lpxK (EJ913_07415, A0A433JC49)
  a lipid A disaccharide + ATP = a lipid IVA + ADP + H(+) [RHEA:67840]
